Organism: Bos taurus
EC: 2.7.1.1

Reactions catalysed:
Adenosine triphosphate + α-D-Glucose => Adenosine diphosphate + Glucose 6-phosphate
β-D-Glucose + Adenosine triphosphate => β-D-Glucose 6-phosphate + Adenosine diphosphate

Enzyme or complex: Glucokinase (Hexokinase-1, HK1, UniProt P27595)